Generation of precursor metabolites and energy

Organism: Picea abies
Source: Plant Reactome R-PAB-2961031; GO: generation of precursor metabolites and energy (GO:0006091)

Inferred computationally, by protein orthology, from the curated rice pathway; names of forms and residue numbers follow that pathway's proteins.

Part of: Metabolism and regulation
Sub-pathways:
- Mitochondrial pyruvate metabolism
- TCA cycle (plant)

Genes (sub-pathways included) (19): MA_10176568g0010, MA_10426029g0020, MA_10427069g0010, MA_10430772g0010, MA_10437252g0010, MA_120108g0010, MA_15580g0010, MA_160270g0010, MA_161904g0010, MA_16260g0010, MA_185252g0010, MA_2079g0010, MA_290452g0010, MA_381155g0010, MA_4137775g0010, MA_440489g0010, MA_7469g0010, MA_7799g0010, MA_8573g0010